Pathway: Biotin metabolism - Tepidiforma bonchosmolovskayae
KEGG pathway tbh00780
Organism: Tepidiforma bonchosmolovskayae (Prokaryotes > Bacteria > Chloroflexota > Tepidiforma)
Derived from the reference map by orthology, which does not show that the pathway is active here.
Class: Metabolism > Metabolism of cofactors and vitamins

Pimeloyl-ACP biosynthesis, BioC-BioH pathway, malonyl-ACP => pimeloyl-ACP (module M00572, partly present):
1) Malonyl-[acyl-carrier protein] => Malonyl-[acp] methyl ester. Reaction R09543. No gene is listed for this step.
2) Malonyl-[acp] methyl ester => 3-Ketoglutaryl-[acp] methyl ester. Malonyl-[acp] methyl ester + Malonyl-[acyl-carrier protein] <=> 3-Ketoglutaryl-[acp] methyl ester + CO2 + Acyl-carrier protein (R10115, EC 2.3.1.179). Catalysed by 3-oxoacyl-[acyl-carrier-protein] synthase II: Tbon_05530, fabF (Tbon_07245), fabF (Tbon_10330), fabF (Tbon_11335), fabF (Tbon_11340).
3) 3-Ketoglutaryl-[acp] methyl ester => 3-Hydroxyglutaryl-[acp] methyl ester. 3-Ketoglutaryl-[acp] methyl ester + NADPH + H+ <=> 3-Hydroxyglutaryl-[acp] methyl ester + NADP+ (R10116, EC 1.1.1.100). Catalysed by 3-oxoacyl-[acyl-carrier protein] reductase: Tbon_01310, fabG (Tbon_01795), Tbon_11965.
4) 3-Hydroxyglutaryl-[acp] methyl ester => Enoylglutaryl-[acp] methyl ester. 3-Hydroxyglutaryl-[acp] methyl ester <=> Enoylglutaryl-[acp] methyl ester + H2O (R10117, EC 4.2.1.59). Catalysed by 3-hydroxyacyl-[acyl-carrier-protein] dehydratase: fabZ (Tbon_12725).
5) Enoylglutaryl-[acp] methyl ester => Glutaryl-[acp] methyl ester. Enoylglutaryl-[acp] methyl ester + NADPH + H+ <=> Glutaryl-[acp] methyl ester + NADP+ (R10118, EC 1.3.1.10). Catalysed by enoyl-[acyl-carrier protein] reductase I: Tbon_05105.
6) Glutaryl-[acp] methyl ester => 3-Ketopimeloyl-[acp] methyl ester. Glutaryl-[acp] methyl ester + Malonyl-[acyl-carrier protein] <=> 3-Ketopimeloyl-[acp] methyl ester + CO2 + Acyl-carrier protein (R10119, EC 2.3.1.179). Catalysed by 3-oxoacyl-[acyl-carrier-protein] synthase II: Tbon_05530, fabF.
7) 3-Ketopimeloyl-[acp] methyl ester => 3-Hydroxypimeloyl-[acp] methyl ester. 3-Ketopimeloyl-[acp] methyl ester + NADPH + H+ <=> 3-Hydroxypimeloyl-[acp] methyl ester + NADP+ (R10120, EC 1.1.1.100). Catalysed by 3-oxoacyl-[acyl-carrier protein] reductase: Tbon_01310, fabG, Tbon_11965.
8) 3-Hydroxypimeloyl-[acp] methyl ester => Enoylpimeloyl-[acp] methyl ester. 3-Hydroxypimeloyl-[acp] methyl ester <=> Enoylpimeloyl-[acp] methyl ester + H2O (R10121, EC 4.2.1.59). Catalysed by 3-hydroxyacyl-[acyl-carrier-protein] dehydratase: fabZ.
9) Enoylpimeloyl-[acp] methyl ester => Pimeloyl-[acyl-carrier protein] methyl ester. Enoylpimeloyl-[acp] methyl ester + NADPH + H+ <=> Pimeloyl-[acyl-carrier protein] methyl ester + NADP+ (R10122, EC 1.3.1.10). Catalysed by enoyl-[acyl-carrier protein] reductase I: Tbon_05105.
10) Pimeloyl-[acyl-carrier protein] methyl ester => Pimeloyl-[acyl-carrier protein]. Reaction R09725. No gene is listed for this step.

Further reactions:
  Biotin => Biotinyl-5'-AMP. ATP + Biotin <=> Diphosphate + Biotinyl-5'-AMP (R01074, EC 6.3.4.15). Catalysed by BirA family transcriptional regulator, biotin operon repressor / biotin---[acetyl-CoA-carboxylase] ligase: Tbon_12380.
  Biotinyl-5'-AMP => Holo-[carboxylase]. Biotinyl-5'-AMP + Apo-[carboxylase] <=> AMP + Holo-[carboxylase] (R05145, EC 6.3.4.15). Catalysed by BirA family transcriptional regulator, biotin operon repressor / biotin---[acetyl-CoA-carboxylase] ligase: Tbon_12380.
